Organism: Xenorhabdus nematophila AN61, genome GCF_000953355.1 (Gammaproteobacteria); 12 of 16 orthologous groups of one pathway present.

- GltA, Citrate synthase (COG0372; EC 2.3.3.16): XNC2_RS05215 (WP_038219502.1, 386 aa), XNC2_RS05995 (WP_010848305.1, 427 aa)
- AcnA, Aconitase A (COG1048; EC 4.2.1.3): XNC2_RS10120 (WP_013184435.1, 901 aa)
- AcnB, Aconitase B (COG1049; EC 4.2.1.3): XNC2_RS04615 (WP_013183652.1, 865 aa)
- Icd, Isocitrate dehydrogenase (COG0538; EC 1.1.1.42): XNC2_RS11295 (WP_010846659.1, 417 aa)
- LeuB, Isocitrate dehydrogenase (COG0473; EC 1.1.1.42): XNC2_RS02440 (WP_013183337.1, 360 aa), XNC2_RS04375 (WP_013183629.1, 389 aa)
- SucA, 2-oxoglutarate dehydrogenase complex, dehydrogenase (E1) component (COG0567; EC 1.2.4.2): XNC2_RS06020 (WP_013183832.1, 935 aa)
- SucD, Succinyl-CoA synthetase, alpha subunit (COG0074; EC 6.2.1.5): XNC2_RS06035 (WP_010848297.1, 289 aa)
- SucC, Succinyl-CoA synthetase, beta subunit (COG0045; EC 6.2.1.5): XNC2_RS06030 (WP_013183834.1, 388 aa)
- SdhA, Succinate dehydrogenase, flavoprotein subunit (COG1053; EC 1.3.5.1): XNC2_RS02765 (WP_013183380.1, 598 aa), XNC2_RS06010 (WP_010848302.1, 588 aa)
- SdhB/FrdB, Succinate dehydrogenase, Fe-S protein subunit (COG0479; EC 1.3.5.1): XNC2_RS02760 (WP_013183379.1, 244 aa), XNC2_RS06015 (WP_010848301.1, 238 aa)
- FumC, Fumarase hydratase, class II (COG0114; EC 4.2.1.2): XNC2_RS09725 (WP_013184370.1, 464 aa)
- Mdh, Malate dehydrogenase (COG0039; EC 1.1.1.37): XNC2_RS02100 (WP_010845224.1, 312 aa)
Not found in this genome: IcdM (COG2838), TtdA (COG1951), FumA (COG1838), AllD (COG2055)

Pathway or system: TCA cycle.
